O-Antigen nucleotide sugar biosynthesis - Cytobacillus oceanisediminis
KEGG pathway bon00541
Organism: Cytobacillus oceanisediminis (Prokaryotes > Bacteria > Bacilli > Cytobacillus)
The steps and any description are KEGG's general ones. This genome's genes are matched to them by orthology.
Class: Metabolism > Glycan biosynthesis and metabolism

[UDP-ManNAc3NAcA biosynthesis, UDP-GlcNAc => UDP-ManNAc3NAcA (module M01035, partly present)]
1. UDP-N-acetyl-alpha-D-glucosamine => UDP-N-acetyl-2-amino-2-deoxy-D-glucuronate. UDP-N-acetyl-alpha-D-glucosamine + 2 NAD+ + H2O <=> UDP-N-acetyl-2-amino-2-deoxy-D-glucuronate + 2 NADH + 2 H+ (R00421, EC 1.1.1.136). Catalysed by UDP-N-acetyl-D-glucosamine dehydrogenase: A361_24875.
2. UDP-N-acetyl-2-amino-2-deoxy-D-glucuronate => UDP-2-acetamido-2-deoxy-alpha-D-ribo-hex-3-uluronate. UDP-N-acetyl-2-amino-2-deoxy-D-glucuronate + NAD+ <=> UDP-2-acetamido-2-deoxy-alpha-D-ribo-hex-3-uluronate + NADH + H+ (R10140, EC 1.1.1.335). Catalysed by UDP-N-acetyl-2-amino-2-deoxyglucuronate dehydrogenase: A361_24880.
3. UDP-2-acetamido-2-deoxy-alpha-D-ribo-hex-3-uluronate => UDP-2-acetamido-3-amino-2,3-dideoxy-alpha-D-glucuronate. Reaction R10141. No gene is listed for this step.
4. UDP-2-acetamido-3-amino-2,3-dideoxy-alpha-D-glucuronate => UDP-2,3-diacetamido-2,3-dideoxy-alpha-D-glucuronate. Reaction R10100. No gene is listed for this step.
5. UDP-2,3-diacetamido-2,3-dideoxy-alpha-D-glucuronate <=> UDP-2,3-diacetamido-2,3-dideoxy-alpha-D-mannuronate (R09600, EC 5.1.3.23). Catalysed by UDP-GlcNAc3NAcA epimerase: A361_24855.

[Further reactions]
- UDP-N-acetyl-alpha-D-glucosamine => UDP-2-acetamido-4-dehydro-2,6-dideoxyglucose. UDP-N-acetyl-alpha-D-glucosamine <=> UDP-2-acetamido-4-dehydro-2,6-dideoxyglucose + H2O (R10266, EC 4.2.1.135). Catalysed by UDP-N-acetylglucosamine 4,6-dehydratase: A361_23270.
- UDP-glucose => UDP-glucuronate. UDP-glucose + H2O + 2 NAD+ <=> UDP-glucuronate + 2 NADH + 2 H+ (R00286, EC 1.1.1.22). Catalysed by UDPglucose 6-dehydrogenase: A361_15455, A361_24935.
- D-glycero-beta-D-manno-Heptose 1,7-bisphosphate => D-glycero-beta-D-manno-Heptose 1-phosphate. D-glycero-beta-D-manno-Heptose 1,7-bisphosphate + H2O <=> D-glycero-beta-D-manno-Heptose 1-phosphate + Orthophosphate (R05647, EC 3.1.3.82). Catalysed by D-glycero-D-manno-heptose 1,7-bisphosphate phosphatase: A361_06845.
- dTDP-4-dehydro-beta-L-rhamnose => dTDP-L-rhamnose. dTDP-L-rhamnose + NADP+ <=> dTDP-4-dehydro-beta-L-rhamnose + NADPH + H+ (R02777, EC 1.1.1.133). Catalysed by dTDP-4-dehydrorhamnose reductase: A361_11800.
- D-glycero-alpha-D-manno-Heptose 1,7-bisphosphate => D-glycero-alpha-D-manno-Heptose 1-phosphate. D-glycero-alpha-D-manno-Heptose 1,7-bisphosphate + H2O <=> D-glycero-alpha-D-manno-Heptose 1-phosphate + Orthophosphate (R09771, EC 3.1.3.83). Catalysed by D-glycero-D-manno-heptose 1,7-bisphosphate phosphatase: A361_06845.
- UDP-N-acetyl-alpha-D-glucosamine <=> UDP-N-acetyl-D-mannosamine (R00420, EC 5.1.3.14). Catalysed by UDP-N-acetylglucosamine 2-epimerase (non-hydrolysing): A361_11790.
- D-Glucose 1-phosphate <=> UDP-glucose. UTP + D-Glucose 1-phosphate <=> Diphosphate + UDP-glucose (R00289, EC 2.7.7.9). Catalysed by UTP--glucose-1-phosphate uridylyltransferase: A361_04500, A361_23265, A361_24940.
- N-Acetyl-alpha-D-glucosamine 1-phosphate => UDP-N-acetyl-alpha-D-glucosamine. UTP + N-Acetyl-alpha-D-glucosamine 1-phosphate <=> Diphosphate + UDP-N-acetyl-alpha-D-glucosamine (R00416, EC 2.7.7.23). Catalysed by bifunctional UDP-N-acetylglucosamine pyrophosphorylase / glucosamine-1-phosphate N-acetyltransferase: glmU (A361_00320).
